pyrimidine deoxyribonucleosides salvage

Organism: Citrus sinensis
Source: SweetorangeCyc enzyme list, placed on PMN pathways by enzyme name (computationally predicted pathway/genome database)

Identifier: PWY-7199
Pathway class: Pyrimidine Nucleotide Salvage
Part of: superpathway of pyrimidine deoxyribonucleoside salvage
Linked pathways: dTMP -> pyrimidine deoxyribonucleotide phosphorylation; dCMP -> pyrimidine deoxyribonucleotide phosphorylation
Evidence in the reference record: computational

Summary (from the reference record of this pathway):
General Background Deoxyribonucleotides are synthesised de novo at the diphosphate level through reduction of the 2’-hydroxyl group of the corresponding ribonucleotides (see pyrimidine deoxyribonucleotides de novo biosynthesis I). This reduction is mediated by the key enzyme ribonucleoside-diphosphate reductase. The de novo synthesis of ribonucleotides is very expensive, and organisms have adapted to salvage potential precursors from their environment. Since nucleotides can not be imported into the cell due to the negative charge of the phosphate groups, salvage is limited to free bases and nucleosides. Salvage is very important for many types of organisms and cells. It has been shown that in quiescent or terminally differentiated mammalian cells, resting in the G0 phase, ribonucleotide reductase is not produced due to a block during transcription and the cells rely on salvage for deoxyribonucleotides for DNA repair [PMID 3044582, 1696835]. Similarly, the salvage pathway is the sole provider of deoxyribonucleotides to be used in DNA repair or mitochondrial DNA replication in G1 cells. Studies with the plant Arabidopsis thaliana showed that uracil salvage is necessary for early development [PMID 19563437] and that uridine salvage plays a crucial role in photoassimilate allocation and partioning [PMID 21828290]. The deoxyribonucleosides enter through the cell membrane by facilitated diffusion via a low affinity, high capacity, non-concentrative nucleoside carrier protein with a wide specificity, possessed by almost all animal cells [PMID 3048401]. The next step in the salvage pathway is the phosphorylation of the nucleosides to monophosphates. Once phosphorylation occurs, the nucleotides are trapped intracellularly due to their negative charge. About This Pathway Deoxyribonucleoside kinases salvage deoxyribonucleosides by phosphorylating them at the 5' position. The key enzymes in the salvage of pyrimidine deoxyribonucleosides are thymidine kinase (EC 2.7.1.21) (which also phosphorylates deoxyuridine) and deoxycytidine kinase (EC 2.7.1.74). This salvage pathway is well characterized in bacteria [PMID 402352], mammals [PMID 7494863], and plants [PMID 22897443]. Mammalian cells contain both of these kinases. In humans deoxycytidine kinase is encoded by the DCK gene, while two isozymes, encoded by TK1 and TK2, catalyze thymidine kinase activity [PMID 6281270, 8380161]. Arabidopsis thaliana posseses two thymidine kinase genes (TK1a and TK1b), and a broad substrate range deoxynucleoside kinase encoded by a single DNK gene that can phosphorylate both 2'-deoxyuridine and 2'-deoxycytidine [PMID 22897443]. Most eubacteria also employ this salvage pathway. However, some organisms, including Escherichia coli and Salmonella enterica enterica serovar Typhi, lack the enzyme that phosphorylates deoxycytidine. The yeast Saccharomyces cerevisiae does not have any deoxyribonucleoside kinases, and thus does not possess this pathway. In addition to these two kinases, the pathway also shows how 2'-deoxycytidine can be salvaged for the synthesis of deoxythymidine nucleotides. This is enabled by deamination to 2'-deoxyuridine, followed by phosphorylation by thymidine kinase to form dUMP. The latter can be converted directly to dTMP by the action of thymidylate synthase (EC 2.1.1.45).

Steps:
1. H+ + H2O + 2'-deoxycytidine => 2'-deoxyuridine + ammonium (EC 3.5.4.5; CYTIDEAM-RXN)
   enzyme: deoxycytidine deaminase, encoded by ORANGE1.1G022046M.G
2. 2'-deoxyuridine + ATP => H+ + dUMP + ADP (EC 2.7.1.145, 2.7.1.21; DURIDKI-RXN)
   no enzyme is linked to this step in the database
3. a 5,10-methylenetetrahydrofolate + dUMP => dTMP + a 7,8-dihydrofolate (EC 2.1.1.45; THYMIDYLATESYN-RXN)
   enzyme: thymidylate synthase, encoded by ORANGE1.1G024737M.G, ORANGE1.1G009747M.G
4. thymidine + ATP => H+ + dTMP + ADP (EC 2.7.1.145, 2.7.1.21; THYKI-RXN)
   enzyme: thymidine kinase, encoded by ORANGE1.1G010614M.G, ORANGE1.1G032650M.G, ORANGE1.1G040473M.G, ORANGE1.1G026304M.G, ORANGE1.1G023563M.G
5. 2'-deoxycytidine + a nucleoside triphosphate => dCMP + a nucleoside diphosphate + H+ (EC 2.7.1.74; DEOXYCYTIDINE-KINASE-RXN)
   enzyme: 2'-deoxycytidine kinase, encoded by ORANGE1.1G009257M.G
   follows step 1

Genes (9): ORANGE1.1G022046M.G, ORANGE1.1G024737M.G, ORANGE1.1G009747M.G, ORANGE1.1G010614M.G, ORANGE1.1G032650M.G, ORANGE1.1G040473M.G, ORANGE1.1G026304M.G, ORANGE1.1G023563M.G, ORANGE1.1G009257M.G
